AGORA2 Aeromonas hydrophila RB AH: ROS detoxification
Organism: Aeromonas hydrophila RB AH
3 reactions and 8 genes.

1. Superoxide Dismutase (SPODM), EC 1.15.1.1
   2 H+ + 2 superoxide → Hydrogen peroxide + O2  (cytosol)
   Genes: Aeromonas_hydrophila_RB_AH__.RAST.CDS.3564 or Aeromonas_hydrophila_RB_AH__.RAST.CDS.2609

2. hydrogen peroxide reductase (thioredoxin) (THIORDXi), EC 1.11.1.7
   Hydrogen peroxide + Reduced thioredoxin → 2 H2O + Oxidized thioredoxin  (cytosol)
   Genes: Aeromonas_hydrophila_RB_AH__.RAST.CDS.4092 or Aeromonas_hydrophila_RB_AH__.RAST.CDS.1400 or Aeromonas_hydrophila_RB_AH__.RAST.CDS.850

3. Hydrogen-Peroxide:Hydrogen-Peroxide Oxidoreductase Ec:1.11.1.6 (r0010)
   2 Hydrogen peroxide → 2 H2O + O2  (cytosol)
   Genes: Aeromonas_hydrophila_RB_AH__.RAST.CDS.1157 or Aeromonas_hydrophila_RB_AH__.RAST.CDS.4370 or Aeromonas_hydrophila_RB_AH__.RAST.CDS.1144

Genes: Aeromonas_hydrophila_RB_AH__.RAST.CDS.3564, Aeromonas_hydrophila_RB_AH__.RAST.CDS.2609, Aeromonas_hydrophila_RB_AH__.RAST.CDS.4092, Aeromonas_hydrophila_RB_AH__.RAST.CDS.1400, Aeromonas_hydrophila_RB_AH__.RAST.CDS.850, Aeromonas_hydrophila_RB_AH__.RAST.CDS.1157, Aeromonas_hydrophila_RB_AH__.RAST.CDS.4370, Aeromonas_hydrophila_RB_AH__.RAST.CDS.1144